Oxidative phosphorylation - Setaria viridis (green foxtail)
KEGG pathway svs00190
Organism: Setaria viridis (green foxtail) (Eukaryotes > Plants > Monocots > Grass family)
Genes are placed on KEGG's reference pathway by orthology. The organism may not use every step.
Only part of this genome's gene assignments is listed here.
Class: Metabolism > Energy metabolism

[Reactions]
  Succinate + Quinone => Fumarate + Hydroquinone. Quinone + Succinate <=> Hydroquinone + Fumarate (R02164, EC 1.3.5.1). Catalysed by succinate dehydrogenase (ubiquinone) cytochrome b560 subunit: 117844405; succinate dehydrogenase (ubiquinone) subunit 4: 117849901.
  Ubiquinone + NADH + H+ => Ubiquinol + NAD+. Ubiquinone + NADH + H+ + 4 H+ <=> Ubiquinol + NAD+ + 4 H+ (R11945, EC 7.1.1.2). Catalysed by NADH-ubiquinone oxidoreductase chain 2: 117848589; NADH-ubiquinone oxidoreductase chain 6: 140221545; NADH dehydrogenase (ubiquinone) Fe-S protein 1: 117840733; NADH dehydrogenase (ubiquinone) Fe-S protein 7: 117847872; NADH dehydrogenase (ubiquinone) Fe-S protein 8: 117837290; NADH dehydrogenase (ubiquinone) flavoprotein 1: 117842645; NADH dehydrogenase (ubiquinone) flavoprotein 2: 117848078; NAD(P)H-quinone oxidoreductase subunit 1: ndhA (26047889); NAD(P)H-quinone oxidoreductase subunit 2: ndhB (26047867), ndhB (26047903); NAD(P)H-quinone oxidoreductase subunit 3: ndhC (26047822); NAD(P)H-quinone oxidoreductase subunit 4: ndhD (26047884); NAD(P)H-quinone oxidoreductase subunit 4L: ndhE (26047886); NAD(P)H-quinone oxidoreductase subunit 5: ndhF (26047880); NAD(P)H-quinone oxidoreductase subunit 6: ndhG (26047887); NAD(P)H-quinone oxidoreductase subunit H: ndhH (26047890); NAD(P)H-quinone oxidoreductase subunit I: ndhI (26047888); NAD(P)H-quinone oxidoreductase subunit J: ndhJ (26047820); NAD(P)H-quinone oxidoreductase subunit K: ndhK (26047821).

[Other genes on the map]
  117864158: cytochrome b-c1 complex subunit Rieske, mitochondrial [K00411; EC 7.1.1.8]
  140221544: ubiquinol-cytochrome c reductase cytochrome b subunit [K00412]
  117861561: cytochrome c1-2, heme protein, mitochondrial [K00413]
  140223563: ubiquinol-cytochrome c reductase subunit 6 [K00416]
  140221309: ubiquinol-cytochrome c reductase subunit 9 [K00419]
  atpI (26047805): F-type H+-transporting ATPase subunit a [K02108]
  117835409: F-type H+-transporting ATPase subunit b [K02109]
  atpF (26047807): F-type H+-transporting ATPase subunit b [K02109]
  atpH (26047806): F-type H+-transporting ATPase subunit c [K02110]
  atpA (26047808): F-type H+/Na+-transporting ATPase subunit alpha [K02111; EC 7.1.2.2, 7.2.2.1]
  atpB (26047826): F-type H+/Na+-transporting ATPase subunit beta [K02112; EC 7.1.2.2, 7.2.2.1]
  117838308: F-type H+-transporting ATPase subunit delta [K02113]
  atpE (26047825): F-type H+-transporting ATPase subunit epsilon [K02114]
  117843319: F-type H+-transporting ATPase subunit gamma [K02115]
  117848565: F-type H+-transporting ATPase subunit a [K02126]
  140221560: F-type H+-transporting ATPase subunit c [K02128]
  117839237: LOW QUALITY PROTEIN: ATP synthase subunit alpha, mitochondrial-like [K02132]
  140221562: F-type H+-transporting ATPase subunit alpha [K02132]
  117859342: ATP synthase subunit beta, mitochondrial [K02133; EC 7.1.2.2]
  117844905: F-type H+-transporting ATPase subunit delta [K02134]
  140223049: F-type H+-transporting ATPase subunit epsilon [K02135]
  117835141: F-type H+-transporting ATPase subunit gamma [K02136]
  117835231: F-type H+-transporting ATPase subunit O [K02137]
  117860562: ATP synthase subunit d, mitochondrial [K02138]
  117845096: V-type H+-transporting ATPase subunit H [K02144]
  117852856: V-type proton ATPase catalytic subunit A [K02145; EC 7.1.2.2]
  117858656: V-type H+-transporting ATPase subunit d [K02146]
  117864290: V-type H+-transporting ATPase subunit C [K02148]
  117863496: V-type proton ATPase subunit D [K02149]
  117842161: V-type proton ATPase subunit G 1 [K02152]
  140222434: V-type H+-transporting ATPase subunit e [K02153]
  117848793: V-type proton ATPase 16 kDa proteolipid subunit [K02155]
  117864394: V-type proton ATPase 16 kDa proteolipid subunit [K02155]
  117858393: heme o synthase [K02257; EC 2.5.1.141]
  117835114: cytochrome c oxidase assembly protein subunit 11 [K02258]
  140223677: cytochrome c oxidase assembly protein subunit 17 [K02260]
  117863734: cytochrome c oxidase subunit 2-like [K02261]
  117865664: cytochrome c oxidase subunit 2 [K02261]
  117848652: cytochrome c oxidase subunit 3 [K02262]
  117837707: cytochrome c oxidase subunit 6a [K02266]
  117858747: V-type H+-transporting ATPase 21kDa proteolipid subunit [K03661]
  117845204: NADH dehydrogenase (ubiquinone) Fe-S protein 4 [K03937]
  117860473: NADH dehydrogenase (ubiquinone) Fe-S protein 5 [K03938]
  117862243: NADH dehydrogenase (ubiquinone) Fe-S protein 6 [K03939]
  117850878: NADH dehydrogenase (ubiquinone) 1 alpha subcomplex subunit 1 [K03945]
  117838335: NADH dehydrogenase (ubiquinone) 1 alpha subcomplex subunit 5 [K03949]
  117858574: NADH dehydrogenase (ubiquinone) 1 alpha subcomplex subunit 6 [K03950]
  117840862: NADH dehydrogenase (ubiquinone) 1 alpha subcomplex subunit 8 [K03952]
  117841559: NADH dehydrogenase (ubiquinone) 1 alpha subcomplex subunit 9 [K03953]
  117843852: acyl carrier protein 1, mitochondrial [K03955]
  117847008: acyl carrier protein 2, mitochondrial [K03955]
  117840939: NADH dehydrogenase (ubiquinone) 1 beta subcomplex subunit 7 [K03963]
  117852237: NADH dehydrogenase (ubiquinone) 1 beta subcomplex subunit 9 [K03965]
  117840990: NADH dehydrogenase (ubiquinone) 1 beta subcomplex subunit 10 [K03966]
  117847856: cytochrome c [K08738]
  117838556: NADH dehydrogenase (ubiquinone) 1 alpha subcomplex subunit 12 [K11352]
  117840509: NADH dehydrogenase (ubiquinone) 1 alpha subcomplex subunit 13 [K11353]

[Modules complete in this genome]
  NAD(P)H:quinone oxidoreductase, chloroplasts and cyanobacteria (M00145)
  Cytochrome bc1 complex respiratory unit (M00151)
  F-type ATPase, prokaryotes and chloroplasts (M00157)
